Organism: Halovibrio variabilis. Proteins placed by automatic annotation (unreviewed entries).

Member: D-alanine--D-alanine ligase (EC 6.3.2.4). Genes: ddlB (HVA01_11820, A0A511ULP6)
  2 D-alanine + ATP = D-alanyl-D-alanine + ADP + phosphate + H(+) [RHEA:11224]
Member: UDP-N-acetylmuramate dehydrogenase (EC 1.3.1.98). Genes: murB (HVA01_11620, A0A511ULN4), murB1 (HVA01_33060, A0A511UST6)
  UDP-N-acetyl-alpha-D-muramate + NADP(+) = UDP-N-acetyl-3-O-(1-carboxyvinyl)-alpha-D-glucosamine + NADPH + H(+) [RHEA:12248]
Member: glutamate racemase (EC 5.1.1.3). Genes: murI (HVA01_18790, A0A511URY6)
  L-glutamate = D-glutamate [RHEA:12813]
Member: UDP-N-acetylmuramoyl-L-alanine--D-glutamate ligase (EC 6.3.2.9). Genes: murD (HVA01_11860, A0A511ULS6)
  UDP-N-acetyl-alpha-D-muramoyl-L-alanine + D-glutamate + ATP = UDP-N-acetyl-alpha-D-muramoyl-L-alanyl-D-glutamate + ADP + phosphate + H(+) [RHEA:16429]
Member: UDP-N-acetylglucosamine 1-carboxyvinyltransferase (EC 2.5.1.7). Genes: murA_1 (HVA01_12110, A0A511ULR8)
  phosphoenolpyruvate + UDP-N-acetyl-alpha-D-glucosamine = UDP-N-acetyl-3-O-(1-carboxyvinyl)-alpha-D-glucosamine + phosphate [RHEA:18681]
Member: UDP-N-acetylmuramate--L-alanine ligase (EC 6.3.2.8). Genes: murC (HVA01_11830, A0A511ULQ8)
  UDP-N-acetyl-alpha-D-muramate + L-alanine + ATP = UDP-N-acetyl-alpha-D-muramoyl-L-alanine + ADP + phosphate + H(+) [RHEA:23372]
Member: UDP-N-acetylmuramoyl-L-alanyl-D-glutamate--2,6-diaminopimelate ligase (EC 6.3.2.13). Genes: murE (HVA01_11890, A0A511UPW5)
  UDP-N-acetyl-alpha-D-muramoyl-L-alanyl-D-glutamate + meso-2,6-diaminopimelate + ATP = UDP-N-acetyl-alpha-D-muramoyl-L-alanyl-gamma-D-glutamyl-meso-2,6-diaminopimelate + ADP + phosphate + H(+) [RHEA:23676]
Member: peptidoglycan glycosyltransferase (EC 2.4.99.28). Genes: mtgA (HVA01_09320, A0A511UL20), ftsW (HVA01_11850, A0A511ULS9), ponA (HVA01_26970, A0A511USS5), mrdB (HVA01_29980, A0A511UW32)
  [GlcNAc-(1->4)-Mur2Ac(oyl-L-Ala-gamma-D-Glu-L-Lys-D-Ala-D-Ala)](n)-di-trans,octa-cis-undecaprenyl diphosphate + beta-D-GlcNAc-(1->4)-Mur2Ac(oyl-L-Ala-gamma-D-Glu-L-Lys-D-Ala-D-Ala)-di-trans,octa-cis-undecaprenyl diphosphate = [GlcNAc-(1->4)-Mur2Ac(oyl-L-Ala-gamma-D-Glu-L-Lys-D-Ala-D-Ala)](n+1)-di-trans,octa-cis-undecaprenyl diphosphate + di-trans,octa-cis-undecaprenyl diphosphate + H(+) [RHEA:23708]
Member: UDP-N-acetylmuramoyl-tripeptide--D-alanyl-D-alanine ligase (EC 6.3.2.10). Genes: murF (HVA01_11880, A0A511UQU3)
  D-alanyl-D-alanine + UDP-N-acetyl-alpha-D-muramoyl-L-alanyl-gamma-D-glutamyl-meso-2,6-diaminopimelate + ATP = UDP-N-acetyl-alpha-D-muramoyl-L-alanyl-gamma-D-glutamyl-meso-2,6-diaminopimeloyl-D-alanyl-D-alanine + ADP + phosphate + H(+) [RHEA:28374]
Member: phospho-N-acetylmuramoyl-pentapeptide-transferase (EC 2.7.8.13). Genes: mraY (HVA01_11870, A0A511UNC7)
  UDP-N-acetyl-alpha-D-muramoyl-L-alanyl-gamma-D-glutamyl-meso-2,6-diaminopimeloyl-D-alanyl-D-alanine + di-trans,octa-cis-undecaprenyl phosphate = di-trans,octa-cis-undecaprenyl diphospho-N-acetyl-alpha-D-muramoyl-L-alanyl-D-glutamyl-meso-2,6-diaminopimeloyl-D-alanyl-D-alanine + UMP [RHEA:28386]
Member: undecaprenyldiphospho-muramoylpentapeptide beta-N-acetylglucosaminyltransferase (EC 2.4.1.227). Genes: murG (HVA01_11840, A0A511UPD1)
  di-trans,octa-cis-undecaprenyl diphospho-N-acetyl-alpha-D-muramoyl-L-alanyl-D-glutamyl-meso-2,6-diaminopimeloyl-D-alanyl-D-alanine + UDP-N-acetyl-alpha-D-glucosamine = di-trans,octa-cis-undecaprenyl diphospho-[N-acetyl-alpha-D-glucosaminyl-(1->4)]-N-acetyl-alpha-D-muramoyl-L-alanyl-D-glutamyl-meso-2,6-diaminopimeloyl-D-alanyl-D-alanine + UDP + H(+) [RHEA:31227]
Other members. Genes: murJ (HVA01_03670, A0A511UKZ2), ftsI (HVA01_11900, A0A511ULQ2), HVA01_19810 (A0A511UP00), HVA01_28900 (A0A511URM3), HVA01_30010 (A0A511US01), HVA01_30110 (A0A511US12), pbpA (HVA01_29970, A0A511UTS1), HVA01_30090 (A0A511UV18), HVA01_30380 (A0A511UW75)

Pathway: peptidoglycan biosynthesis (cell wall biogenesis) in Halovibrio variabilis.
